Cobalamin transport and metabolism - Oceanimonas pelagia
KEGG pathway ope04980
Organism: Oceanimonas pelagia (Prokaryotes > Bacteria > other Gammaproteobacteria > Oceanimonas)
The steps and any description are KEGG's general ones. This genome's genes are matched to them by orthology.
Class: Organismal Systems > Digestive system

## Interactions and regulation (reference wiring, genes placed by orthology)
* Key: -> activation, -| inhibition, => induced expression, =| repressed expression, --- binding, -+- dissociation, ..> indirect effect, -/- lost interaction, ... state change.
* PU634_14615 [MMAB] -> Cob(II)alamin (binding/association)

## Genes
* PU634_14615: ATP--cob(I)alamin adenosyltransferase [K00798; EC 2.5.1.17]
* metH (PU634_13990): methionine synthase [K00548; EC 2.1.1.13]
